Pentose phosphate pathway in Ligilactobacillus agilis DSM 20509

Class: Carbohydrate degradation. Proteins placed by automatic annotation (unreviewed entries).

Sub-pathway: D-ribose 5-phosphate from D-ribulose 5-phosphate (non-oxidative stage)
Step 1 of 1: ribose-5-phosphate isomerase (EC 5.3.1.6). Genes: rpiA (FC14_GL000180, A0A0R2AHH3)
  aldehydo-D-ribose 5-phosphate = D-ribulose 5-phosphate [RHEA:14657]

Sub-pathway: D-ribulose 5-phosphate from D-glucose 6-phosphate (oxidative stage)
Step 1 of 3: glucose-6-phosphate dehydrogenase (NADP(+)) (EC 1.1.1.49); glucose-6-phosphate dehydrogenase [NAD(P)(+)] (EC 1.1.1.363). Genes: zwf (FC14_GL001538, A0A0R2ADJ1)
  D-glucose 6-phosphate + NADP(+) = 6-phospho-D-glucono-1,5-lactone + NADPH + H(+) [RHEA:15841]
Step 3 of 3: phosphogluconate dehydrogenase (NADP(+)-dependent, decarboxylating) (EC 1.1.1.44). Genes: FC14_GL001643 (A0A0R2ACY7)
  6-phospho-D-gluconate + NADP(+) = D-ribulose 5-phosphate + CO2 + NADPH [RHEA:10116]
